# Carbohydrate metabolism > starch metabolism > biosynthesis > starch synthase activities

Organism: Calamus simplicifolius
Source: MapMan bin assignment (PLAZA 5.0)

Carbohydrate metabolism > starch metabolism > biosynthesis > starch synthase activities > starch synthase (SSI) (1):
CALSI_Maker00006985

Carbohydrate metabolism > starch metabolism > biosynthesis > starch synthase activities > starch synthase (SSII) (2):
CALSI_Maker00002955, CALSI_Maker00009634

Carbohydrate metabolism > starch metabolism > biosynthesis > starch synthase activities > starch synthase (SSIII) (1):
CALSI_Maker00005383

Carbohydrate metabolism > starch metabolism > biosynthesis > starch synthase activities > granule-bound starch (amylose) synthase (2):
CALSI_Maker00012099, CALSI_Maker00014044

Carbohydrate metabolism > starch metabolism > biosynthesis > starch synthase activities > amylose biosynthesis regulatory scaffold protein (1):
CALSI_Maker00047868

Identifier: 3.2.2.4
Parent bin: Carbohydrate metabolism > starch metabolism > biosynthesis
Child terms with annotated genes: Carbohydrate metabolism > starch metabolism > biosynthesis > starch synthase activities > starch synthase (SSI) (1); Carbohydrate metabolism > starch metabolism > biosynthesis > starch synthase activities > starch synthase (SSII) (2); Carbohydrate metabolism > starch metabolism > biosynthesis > starch synthase activities > starch synthase (SSIII) (1); Carbohydrate metabolism > starch metabolism > biosynthesis > starch synthase activities > granule-bound starch (amylose) synthase (2); Carbohydrate metabolism > starch metabolism > biosynthesis > starch synthase activities > amylose biosynthesis regulatory scaffold protein (1)
